Organism: Vaccinium macrocarpon
Source: MapMan bin assignment (PLAZA 5.0)

Genes assigned to this bin (2):
- vmacro16560
- vmacro21002

MapMan bin: Protein biosynthesis > ribosome biogenesis > small ribosomal subunit (SSU) > SSU proteome > component RPSa
Identifier: 17.1.3.1.1
Parent bin: Protein biosynthesis > ribosome biogenesis > small ribosomal subunit (SSU) > SSU proteome
